Styrene degradation - Shewanella oneidensis
KEGG pathway son00643
Organism: Shewanella oneidensis (Prokaryotes > Bacteria > other Gammaproteobacteria > Shewanella)
The steps and any description are KEGG's general ones. This genome's genes are matched to them by orthology.
Class: Metabolism > Xenobiotics biodegradation and metabolism

[Reactions]
- Homogentisate => 4-Maleylacetoacetate. Homogentisate + Oxygen <=> 4-Maleylacetoacetate (R02519, EC 1.13.11.5). Catalysed by homogentisate 1,2-dioxygenase: hmgA (SO_1963).
- 4-Maleylacetoacetate <=> 4-Fumarylacetoacetate (R03181, EC 5.2.1.2). Catalysed by maleylacetoacetate isomerase: maiA (SO_1671).
- 4-Fumarylacetoacetate => Fumarate + Acetoacetate. Acetoacetate + Fumarate <=> 4-Fumarylacetoacetate + H2O (R01364, EC 3.7.1.2). Catalysed by fumarylacetoacetate (FAA) hydrolase: fahA (SO_1670).
- Acrylamide => Acrylic acid. Acrylic acid + Ammonia <=> Acrylamide + H2O (R05551, EC 3.5.1.4). Catalysed by amidase: aguB (SO_0888).
- 2-Phenylacetamide => Phenylacetic acid. 2-Phenylacetamide + H2O <=> Phenylacetic acid + Ammonia (R02540, EC 3.5.1.4). Catalysed by amidase: aguB.
